A KEGG organism pathway
Organism: Actinotignum schaalii (Prokaryotes > Bacteria > Actinomycetota > Actinotignum)
Projected from a reference pathway through KEGG orthologs, so not all of it need apply to this organism.

## Reaction sequence 1 (genes listed for only part of it)
1. D-Fructose 6-phosphate <=> D-Mannose 6-phosphate. D-Mannose 6-phosphate <=> D-Fructose 6-phosphate (R00772, EC 5.3.1.8). Catalysed by mannose-6-phosphate isomerase: FB03_04875.
2. D-Mannose 6-phosphate <=> D-Mannose 1-phosphate. Reaction R01818. No gene is listed for this step.
3. D-Mannose 1-phosphate => GDP-mannose. GTP + D-Mannose 1-phosphate <=> Diphosphate + GDP-mannose (R00885, EC 2.7.7.13). Catalysed by mannose-1-phosphate guanylyltransferase: FB03_03305.

## Further reactions
  D-Fructose => D-Fructose 6-phosphate. ATP + D-Fructose <=> ADP + D-Fructose 6-phosphate (R00760, EC 2.7.1.4). Catalysed by fructokinase: FB03_08705, FB03_00725, FB03_04480.
  D-Fructose 6-phosphate => D-Fructose 1,6-bisphosphate. ATP + D-Fructose 6-phosphate <=> ADP + D-Fructose 1,6-bisphosphate (R00756, EC 2.7.1.11). Catalysed by ATP-dependent phosphofructokinase / diphosphate-dependent phosphofructokinase: FB03_06760.
  D-Fructose 6-phosphate <=> D-Fructose 1,6-bisphosphate. Diphosphate + D-Fructose 6-phosphate <=> Orthophosphate + D-Fructose 1,6-bisphosphate (R00764, EC 2.7.1.90). Catalysed by diphosphate-dependent phosphofructokinase: FB03_01360; ATP-dependent phosphofructokinase / diphosphate-dependent phosphofructokinase: FB03_06760.
  D-Fructose 1,6-bisphosphate <=> D-Glyceraldehyde 3-phosphate. D-Fructose 1,6-bisphosphate <=> Glycerone phosphate + D-Glyceraldehyde 3-phosphate (R01068, EC 4.1.2.13). Catalysed by fructose-bisphosphate aldolase, class II: FB03_05900.
  D-Glyceraldehyde 3-phosphate <=> Glycerone phosphate (R01015, EC 5.3.1.1). Catalysed by triosephosphate isomerase (TIM): FB03_02045.
  D-Fructose => D-Fructose 1-phosphate. ATP + D-Fructose <=> ADP + D-Fructose 1-phosphate (R00866, EC 2.7.1.3). Catalysed by ketohexokinase: FB03_06375.
  D-Fructose 1-phosphate <=> Glycerone phosphate + D-Glyceraldehyde (R02568, EC 4.1.2.13). Catalysed by fructose-bisphosphate aldolase, class II: FB03_05900.
  L-Rhamnose <=> L-Rhamnulose (R02437, EC 5.3.1.14). Catalysed by L-rhamnose isomerase / sugar isomerase: FB03_06695.
  L-Rhamnulose => L-Rhamnulose 1-phosphate. ATP + L-Rhamnulose <=> ADP + L-Rhamnulose 1-phosphate (R03014, EC 2.7.1.5). Catalysed by rhamnulokinase: FB03_06690.
  L-Rhamnulose 1-phosphate => (S)-Lactaldehyde + Glycerone phosphate. L-Rhamnulose 1-phosphate <=> Glycerone phosphate + (S)-Lactaldehyde (R02263, EC 4.1.2.19). Catalysed by rhamnulose-1-phosphate aldolase: FB03_06685.
  L-Rhamnonate => 2-Dehydro-3-deoxy-L-rhamnonate. L-Rhamnonate <=> 2-Dehydro-3-deoxy-L-rhamnonate + H2O (R03774, EC 4.2.1.90). Catalysed by L-rhamnonate dehydratase: FB03_05440.
  2-Dehydro-3-deoxy-L-rhamnonate => (S)-Lactaldehyde. 2-Dehydro-3-deoxy-L-rhamnonate <=> (S)-Lactaldehyde + Pyruvate (R02261, EC 4.1.2.53). Catalysed by 2-dehydro-3-deoxy-L-rhamnonate aldolase: FB03_05450.
  alpha-D-Glucose <=> D-Fructose (R00878, EC 5.3.1.5). Catalysed by xylose isomerase: FB03_05615.
  D-Allose 6-phosphate <=> D-Allulose 6-phosphate (R09030, EC 5.3.1.6). Catalysed by ribose 5-phosphate isomerase B: FB03_00270.

Name of this pathway: Fructose and mannose metabolism - Actinotignum schaalii
KEGG pathway asg00051
Class: Metabolism > Carbohydrate metabolism
